# beta-Lactam resistance - Bacillus wiedmannii
KEGG pathway bwd01501
Organism: Bacillus wiedmannii (Prokaryotes > Bacteria > Bacilli > Bacillus)
Genes are placed on KEGG's reference pathway by orthology. The organism may not use every step.
Class: Human Diseases > Drug resistance: antimicrobial

Interactions and regulation (reference wiring, genes placed by orthology):
- Key: -> activation, -| inhibition, => induced expression, =| repressed expression, --- binding, -+- dissociation, ..> indirect effect, -/- lost interaction, ... state change.
- CT694_05035 [penP] group (CT694_05035 [penP], CT694_13220 [penP], CT694_14545 [penP], CT694_30275 [penP]) -| beta-Lactam antibiotics
- beta-Lactam antibiotics -| CT694_08565 [mrcA] group (CT694_08565 [mrcA], CT694_12385 [mrcA], CT694_32325 [mrcA], CT694_33095 [mrcA]); CT694_05915 [pbp2A]/CT694_08085 [pbp2A]; CT694_10695 [abcA]
- beta-Lactam antibiotics -> CT694_01100 [oppA] group (CT694_01100 [oppA], CT694_01125 [oppA], CT694_06435 [oppA], CT694_09795 [oppA], CT694_09995 [oppA], CT694_11060 [oppA], CT694_15175 [oppA], CT694_19065 [oppA], CT694_19070 [oppA], CT694_19075 [oppA], CT694_31750 [oppA], CT694_33565 [oppA], CT694_34475 [oppA], CT694_34785 [oppA], CT694_06440 [oppB], CT694_06445 [oppC], CT694_06450 [oppD], CT694_06455 [oppF]) (indirect effect)
- beta-Lactam antibiotics -> CT694_05960 [blaR1]/CT694_29790 [blaR1]/CT694_33040 [blaR1]
- CT694_05960 [blaR1]/CT694_29790 [blaR1]/CT694_33040 [blaR1] -| CT694_05955 [blaI]/CT694_29795 [blaI]/CT694_33045 [blaI]
- CT694_05955 [blaI]/CT694_29795 [blaI]/CT694_33045 [blaI] =| CT694_05035 [penP] group
- CT694_18120 [bla2] -| beta-Lactam antibiotics

Genes:
- CT694_01100: peptide ABC transporter substrate-binding protein [K15580]
- CT694_01125: peptide ABC transporter substrate-binding protein [K15580]
- CT694_06435: peptide ABC transporter substrate-binding protein [K15580]
- CT694_09795: peptide ABC transporter substrate-binding protein [K15580]
- CT694_09995: peptide ABC transporter substrate-binding protein [K15580]
- CT694_11060: peptide ABC transporter substrate-binding protein [K15580]
- CT694_15175: peptide ABC transporter substrate-binding protein [K15580]
- CT694_19065: peptide ABC transporter substrate-binding protein [K15580]
- CT694_19070: peptide ABC transporter substrate-binding protein [K15580]
- CT694_19075: peptide ABC transporter substrate-binding protein [K15580]
- CT694_31750: peptide ABC transporter substrate-binding protein [K15580]
- CT694_33565: peptide ABC transporter substrate-binding protein [K15580]
- CT694_34475: peptide ABC transporter substrate-binding protein [K15580]
- CT694_34785: peptide ABC transporter substrate-binding protein [K15580]
- CT694_06440: ABC transporter permease [K15581]
- CT694_06445: ABC transporter permease [K15582]
- CT694_06450: ABC transporter ATP-binding protein [K15583]
- CT694_06455: ABC transporter ATP-binding protein [K10823]
- CT694_05960: methicillin resistance mecR1 protein [K02172]
- CT694_29790: transcriptional regulator [K02172]
- CT694_33040: methicillin resistance protein [K02172]
- CT694_05955: BlaI/MecI/CopY family transcriptional regulator [K02171]
- CT694_29795: BlaI/MecI/CopY family transcriptional regulator [K02171]
- CT694_33045: BlaI/MecI/CopY family transcriptional regulator [K02171]
- CT694_05035: class A beta-lactamase [K17836; EC 3.5.2.6]
- CT694_13220: class A beta-lactamase [K17836; EC 3.5.2.6]
- CT694_14545: class A beta-lactamase [K17836; EC 3.5.2.6]
- CT694_30275: class A beta-lactamase [K17836; EC 3.5.2.6]
- CT694_10695: ABC transporter ATP-binding protein [K18104; EC 7.6.2.2]
- CT694_08565: penicillin-binding protein [K05366; EC 2.4.99.28, 3.4.16.4]
- CT694_12385: penicillin-binding protein [K05366; EC 2.4.99.28, 3.4.16.4]
- CT694_32325: penicillin-binding protein [K05366; EC 2.4.99.28, 3.4.16.4]
- CT694_33095: penicillin-binding protein [K05366; EC 2.4.99.28, 3.4.16.4]
- CT694_05915: penicillin-binding protein [K12555; EC 2.4.99.28, 3.4.16.4]
- CT694_08085: peptidase [K12555; EC 2.4.99.28, 3.4.16.4]
- CT694_18120: subclass B1 metallo-beta-lactamase [K17837; EC 3.5.2.6]

Modules complete in this genome:
- beta-Lactam resistance, Bla system (M00627)
